Arachidonic acid metabolism - Ficedula albicollis (collared flycatcher)
KEGG pathway fab00590
Organism: Ficedula albicollis (collared flycatcher) (Eukaryotes > Animals > Birds > Passeriformes)
Projected from a reference pathway through KEGG orthologs, so not all of it need apply to this organism.
Class: Metabolism > Lipid metabolism

## Reactions
  Phosphatidylcholine <=> Arachidonate. Phosphatidylcholine + H2O <=> 1-Acyl-sn-glycero-3-phosphocholine + Arachidonate (R01317, EC 3.1.1.4). Catalysed by secretory phospholipase A2: PLA2G12B (101808732), PLA2G12A (101809176), 101809938, 101810138, PLA2G3 (101811403), PROCA1 (101821280), 101821833, PLA2G1B (101822141), 107604112; phospholipase B1, membrane-associated: 101808718, PLB1 (101812751); cytosolic phospholipase A2: PLA2G4F (101815208), 101815404, PLA2G4B (101816188), PLA2G4A (101816706), 101821258, 101821460, 101821661, 101821861, 101822056, PLA2G4E (101822250); calcium-independent phospholipase A2: PLA2G6 (101818570); HRAS-like suppressor 3: 101816770.
  Arachidonate => Prostaglandin G2. Arachidonate + 2 Oxygen <=> Prostaglandin G2 (R01590, EC 1.14.99.1). Catalysed by prostaglandin-endoperoxide synthase 1: PTGS1 (101806256); prostaglandin-endoperoxide synthase 2: PTGS2 (101816125).
  Prostaglandin G2 => Prostaglandin H2. Prostaglandin H2 + Acceptor + H2O <=> Prostaglandin G2 + Reduced acceptor (R00073, EC 1.14.99.1). Catalysed by prostaglandin-endoperoxide synthase 1: PTGS1; prostaglandin-endoperoxide synthase 2: PTGS2.
  Prostaglandin F2alpha => 15-Keto-prostaglandin F2alpha. Prostaglandin F2alpha + NAD+ <=> 15-Keto-prostaglandin F2alpha + NADH + H+ (R02683, EC 1.1.1.141). Catalysed by 15-hydroxyprostaglandin dehydrogenase (NAD): HPGD (101819475).
  Prostaglandin H2 <=> Prostaglandin E2 (R02265, EC 5.3.99.3). Catalysed by microsomal prostaglandin-E synthase 2: PTGES2 (101819252); microsomal prostaglandin-E synthase 1: PTGES (101814687); cytosolic prostaglandin-E synthase: PTGES3 (101815630).
  Prostaglandin E2 => (5Z,13E)-11alpha-Hydroxy-9,15-dioxoprost-5,13-dienoate. Prostaglandin E2 + NAD+ <=> (5Z,13E)-11alpha-Hydroxy-9,15-dioxoprost-5,13-dienoate + NADH + H+ (R02580, EC 1.1.1.141). Catalysed by 15-hydroxyprostaglandin dehydrogenase (NAD): HPGD.
  (5Z,13E)-11alpha-Hydroxy-9,15-dioxoprost-5,13-dienoate => (5Z)-11alpha-Hydroxy-9,15-dioxoprostanoate. (5Z)-11alpha-Hydroxy-9,15-dioxoprostanoate + NAD+ <=> (5Z,13E)-11alpha-Hydroxy-9,15-dioxoprost-5,13-dienoate + NADH + H+ (R04556, EC 1.3.1.48). Catalysed by prostaglandin reductase 3: PTGR3 (101808010); prostaglandin reductase 1: PTGR1 (101819125); prostaglandin reductase 2: PTGR2 (101812830).
  (5Z,13E)-11alpha-Hydroxy-9,15-dioxoprost-5,13-dienoate => (5Z)-11alpha-Hydroxy-9,15-dioxoprostanoate. (5Z)-11alpha-Hydroxy-9,15-dioxoprostanoate + NADP+ <=> (5Z,13E)-11alpha-Hydroxy-9,15-dioxoprost-5,13-dienoate + NADPH + H+ (R04557, EC 1.3.1.48). Catalysed by prostaglandin reductase 3: PTGR3; prostaglandin reductase 1: PTGR1; prostaglandin reductase 2: PTGR2.
  Prostaglandin E2 => Prostaglandin F2alpha. Prostaglandin F2alpha + NADP+ <=> Prostaglandin E2 + NADPH + H+ (R02581, EC 1.1.1.184, 1.1.1.189). Catalysed by carbonyl reductase 1: 101809650, CBR1 (101821429).
  Prostaglandin H2 <=> Prostaglandin D2 (R02266, EC 5.3.99.2). Catalysed by prostaglandin-H2 D-isomerase: 101805755; prostaglandin-H2 D-isomerase / glutathione transferase: HPGDS (101817277).
  Prostaglandin H2 <=> Thromboxane A2 (R02268, EC 5.3.99.5). Catalysed by thromboxane-A synthase: TBXAS1 (101821781).
  15(S)-HPETE => (15S)-15-Hydroxy-5,8,11-cis-13-trans-eicosatetraenoate. 2 Glutathione + 15(S)-HPETE <=> Glutathione disulfide + (15S)-15-Hydroxy-5,8,11-cis-13-trans-eicosatetraenoate + H2O (R07035, EC 1.11.1.12). Catalysed by phospholipid-hydroperoxide glutathione peroxidase: GPX4 (101817765).
  15(S)-HPETE <=> 15H-11,12-EETA (R07042, EC 1.14.14.1). Catalysed by cytochrome P450 family 2 subfamily C: 101806491, 101815619; cytochrome P450 family 2 subfamily J: 101811920, 101817417.
  15H-11,12-EETA => 11,12,15-THETA. 15H-11,12-EETA + H2O <=> 11,12,15-THETA (R07044, EC 1.14.14.1). Catalysed by cytochrome P450 family 2 subfamily J: 101811920, 101817417.
  15(S)-HPETE <=> 11H-14,15-EETA (R07043, EC 1.14.14.1). Catalysed by cytochrome P450 family 2 subfamily C: 101806491, 101815619; cytochrome P450 family 2 subfamily J: 101811920, 101817417.
  11H-14,15-EETA => 11,14,15-THETA. 11H-14,15-EETA + H2O <=> 11,14,15-THETA (R07045, EC 1.14.14.1). Catalysed by cytochrome P450 family 2 subfamily J: 101811920, 101817417.
  Arachidonate => 5(S)-HPETE. Arachidonate + Oxygen <=> 5(S)-HPETE (R01595, EC 1.13.11.34). Catalysed by arachidonate 5-lipoxygenase: ALOX5 (101813553).
  5(S)-HPETE => Leukotriene A4. 5(S)-HPETE <=> Leukotriene A4 + H2O (R03058, EC 1.13.11.34). Catalysed by arachidonate 5-lipoxygenase: ALOX5.
  Leukotriene A4 => Leukotriene B4. Leukotriene A4 + H2O <=> Leukotriene B4 (R03057, EC 3.3.2.6). Catalysed by leukotriene-A4 hydrolase: LTA4H (101817783).
  Leukotriene B4 => 12-Keto-leukotriene B4. Leukotriene B4 + NAD+ <=> 12-Keto-leukotriene B4 + H+ + NADH (R03863, EC 1.3.1.48). Catalysed by prostaglandin reductase 3: PTGR3; prostaglandin reductase 1: PTGR1; prostaglandin reductase 2: PTGR2.
  Leukotriene B4 => 12-Keto-leukotriene B4. Leukotriene B4 + NADP+ <=> 12-Keto-leukotriene B4 + H+ + NADPH (R03864, EC 1.3.1.48). Catalysed by prostaglandin reductase 3: PTGR3; prostaglandin reductase 1: PTGR1; prostaglandin reductase 2: PTGR2.
  Leukotriene A4 => Leukotriene C4. Leukotriene A4 + Glutathione <=> Leukotriene C4 (R03059, EC 4.4.1.20). Catalysed by leukotriene-C4 synthase: 101806252, LTC4S (101806896).
  Leukotriene C4 => Leukotriene D4. Leukotriene C4 + H2O <=> Leukotriene D4 + L-Glutamate (R09875, EC 3.4.19.14). Catalysed by gamma-glutamyltranspeptidase / glutathione hydrolase / leukotriene-C4 hydrolase: GGT5 (101809556), GGT1 (101809751).
  5(S)-HPETE => 5(S)-HETE. 2 Glutathione + 5(S)-HPETE <=> Glutathione disulfide + 5(S)-HETE + H2O (R07034, EC 1.11.1.12). Catalysed by phospholipid-hydroperoxide glutathione peroxidase: GPX4.
  12(S)-HPETE <=> Hepoxilin A3 (R07039, EC 5.4.4.7). Catalysed by hydroperoxy icosatetraenoate dehydratase/isomerase: ALOXE3 (101818404), 101820391.
  12(S)-HPETE <=> Hepoxilin B3 (R07040, EC 5.4.4.7). Catalysed by hydroperoxy icosatetraenoate dehydratase/isomerase: ALOXE3, 101820391.
  12(S)-HPETE => 12(S)-HETE. 2 Glutathione + 12(S)-HPETE <=> Glutathione disulfide + 12(S)-HETE + H2O (R13043, EC 1.11.1.12). Catalysed by phospholipid-hydroperoxide glutathione peroxidase: GPX4.
  12(S)-HPETE => 12-OxoETE. 12(S)-HPETE <=> 12-OxoETE + H2O (R13045, EC 4.2.1.152). Catalysed by hydroperoxy icosatetraenoate dehydratase/isomerase: ALOXE3, 101820391.
  12(R)-HPETE => 12-OxoETE. 12(R)-HPETE <=> 12-OxoETE + H2O (R13044, EC 4.2.1.152). Catalysed by hydroperoxy icosatetraenoate dehydratase/isomerase: ALOXE3, 101820391.
  Arachidonate => 20-HETE. Arachidonate + [Reduced NADPH---hemoprotein reductase] + Oxygen <=> 20-HETE + [Oxidized NADPH---hemoprotein reductase] + H2O (R07041, EC 1.14.14.80). Catalysed by long-chain fatty acid omega-monooxygenase: 101807569.
  Arachidonate => 19(S)-HETE. Arachidonate + [Reduced NADPH---hemoprotein reductase] + Oxygen <=> 19(S)-HETE + [Oxidized NADPH---hemoprotein reductase] + H2O (R07046, EC 1.14.14.1, 1.14.14.80). Catalysed by cytochrome P450 family 2 subfamily J: 101811920, 101817417; long-chain fatty acid omega-monooxygenase: 101807569.
  Arachidonate => 14,15-EET. Arachidonate + Oxygen + NADPH + H+ <=> 14,15-EET + NADP+ + H2O (R07048, EC 1.14.14.1). Catalysed by cytochrome P450 family 2 subfamily C: 101806491, 101815619; cytochrome P450 family 2 subfamily J: 101811920, 101817417.
  14,15-EET => 14,15-DHET. 14,15-EET + H2O <=> 14,15-DHET (R07108, EC 3.3.2.10). Catalysed by soluble epoxide hydrolase / lipid-phosphate phosphatase: EPHX2 (101820851).
  Arachidonate => 11,12-EET. Arachidonate + Oxygen + NADPH + H+ <=> 11,12-EET + NADP+ + H2O (R07050, EC 1.14.14.1). Catalysed by cytochrome P450 family 2 subfamily C: 101806491, 101815619; cytochrome P450 family 2 subfamily J: 101811920, 101817417.
  11,12-EET => 11,12-DHET. 11,12-EET + H2O <=> 11,12-DHET (R07109, EC 3.3.2.10). Catalysed by soluble epoxide hydrolase / lipid-phosphate phosphatase: EPHX2.
  Arachidonate => 8,9-EET. Arachidonate + Oxygen + NADPH + H+ <=> 8,9-EET + NADP+ + H2O (R07051, EC 1.14.14.1). Catalysed by cytochrome P450 family 2 subfamily C: 101806491, 101815619; cytochrome P450 family 2 subfamily J: 101811920, 101817417.
  8,9-EET => 8,9-DHET. 8,9-EET + H2O <=> 8,9-DHET (R07110, EC 3.3.2.10). Catalysed by soluble epoxide hydrolase / lipid-phosphate phosphatase: EPHX2.
  Arachidonate => 5,6-EET. Arachidonate + Oxygen + NADPH + H+ <=> 5,6-EET + NADP+ + H2O (R07052, EC 1.14.14.1). Catalysed by cytochrome P450 family 2 subfamily C: 101806491, 101815619; cytochrome P450 family 2 subfamily J: 101811920, 101817417.
  5,6-EET => 5,6-DHET. 5,6-EET + H2O <=> 5,6-DHET (R07111, EC 3.3.2.10). Catalysed by soluble epoxide hydrolase / lipid-phosphate phosphatase: EPHX2.
  Arachidonate => 16(R)-HETE. Arachidonate + Oxygen + NADPH + H+ <=> 16(R)-HETE + NADP+ + H2O (R07054, EC 1.14.14.1). Catalysed by cytochrome P450 family 2 subfamily C: 101806491, 101815619.
